A KEGG organism pathway
Organism: Luteitalea sp. TBR-22 (Prokaryotes > Bacteria > Acidobacteriota > Luteitalea)
Genes are placed on KEGG's reference pathway by orthology. The organism may not use every step.

Genes
  TBR22_A26220: single-stranded-DNA-specific exonuclease RecJ [K07462; EC 3.1.-.-]
  TBR22_A26090: hypothetical protein [K03111]
  recO (TBR22_A22770): DNA repair protein RecO [K03584]
  recR (TBR22_A10880): recombination protein RecR [K06187]
  recA (TBR22_A24720): protein RecA [K03553]
  polA (TBR22_A04730): DNA polymerase [K02335; EC 2.7.7.7]
  ruvA (TBR22_A05530): Holliday junction ATP-dependent DNA helicase RuvA [K03550]
  ruvB (TBR22_A05540): Holliday junction ATP-dependent DNA helicase RuvB [K03551; EC 5.6.2.4]
  TBR22_A05520: crossover junction endodeoxyribonuclease RuvC [K01159; EC 3.1.21.10]
  recG (TBR22_A28090): ATP-dependent DNA helicase RecG [K03655; EC 5.6.2.4]
  recD2 (TBR22_A36700): ATP-dependent RecD-like DNA helicase [K03581; EC 3.1.11.5]
  dnaE (TBR22_A26240): DNA-directed DNA polymerase [K02337; EC 2.7.7.7]
  dnaN (TBR22_A00020): DNA polymerase III subunit beta [K02338; EC 2.7.7.7]
  TBR22_A10860: hypothetical protein [K02343; EC 2.7.7.7]
  TBR22_A33290: hypothetical protein [K02340; EC 2.7.7.7]
  holB (TBR22_A39670): DNA polymerase III subunit delta' [K02341; EC 2.7.7.7]
  priA (TBR22_A29120): primosomal protein N' [K04066; EC 5.6.2.4]

This pathway is Homologous recombination - Luteitalea sp. TBR-22.
KEGG pathway lub03440
Class: Genetic Information Processing > Replication and repair

Homologous recombination (HR) is essential for the accurate repair of DNA double-strand breaks (DSBs), potentially lethal lesions. HR takes place in the late S-G2 phase of the cell cycle and involves the generation of a single-stranded region of DNA, followed by strand invasion, formation of a Holliday junction, DNA synthesis using the intact strand as a template, branch migration and resolution. It is investigated that RecA/Rad51 family proteins play a central role. The breast cancer susceptibility protein Brca2 and the RecQ helicase BLM (Bloom syndrome mutated) are tumor suppressors that maintain genome integrity, at least in part, through HR.
